# Polyamine metabolism > polyamine conjugation

Organism: Avicennia marina
Source: MapMan bin assignment (PLAZA 5.0)

Polyamine metabolism > polyamine conjugation > spermidine hydroxycinnamoyl transferase (1):
MSTRG.26523

Polyamine metabolism > polyamine conjugation > polyamine N-acetyltransferase (NATA) (2):
- MSTRG.9163
- MSTRG.9164

Identifier: 8.4
Parent bin: Polyamine metabolism
Child terms with annotated genes: Polyamine metabolism > polyamine conjugation > spermidine hydroxycinnamoyl transferase (1); Polyamine metabolism > polyamine conjugation > polyamine N-acetyltransferase (NATA) (2)
